Glyoxylate cycle in Thauera terpenica 58Eu

Class: Carbohydrate metabolism. Proteins placed by automatic annotation (unreviewed entries).

Sub-pathway: (S)-malate from isocitrate
Step 2 of 2: malate synthase (EC 2.3.3.9). Genes: glcB (M622_10055, S9ZHK6)
  glyoxylate + acetyl-CoA + H2O = (S)-malate + CoA + H(+) [RHEA:18181]
